2-deoxy-D-ribose 1-phosphate degradation in Limisphaera ngatamarikiensis

Class: Carbohydrate degradation. Proteins placed by automatic annotation (unreviewed entries).

Sub-pathway: D-glyceraldehyde 3-phosphate and acetaldehyde from 2-deoxy-alpha-D-ribose 1-phosphate
Step 2 of 2: deoxyribose-phosphate aldolase (EC 4.1.2.4). Genes: deoC (G4L39_14115, A0A6M1RSP5)
  2-deoxy-D-ribose 5-phosphate = D-glyceraldehyde 3-phosphate + acetaldehyde [RHEA:12821]
